Vesicle trafficking > post-Golgi trafficking > vesicle tethering > RAB-GTPase membrane association > RAB-GDI displacement factor (GDF) activities > H-class Rab-GDF protein
Triticum turgidum, MapMan bin assignment (PLAZA 5.0)

Identifier: 22.3.4.4.3.3
Parent bin: Vesicle trafficking > post-Golgi trafficking > vesicle tethering > RAB-GTPase membrane association > RAB-GDI displacement factor (GDF) activities

Genes assigned to this bin (1):
- TRITD5Bv1G101630
